Organism: Botryosphaeria dothidea. Proteins placed by automatic annotation (unreviewed entries).

Other members. Genes: GTA08_BOTSDO05740 (A0A8H4IRY9)

Pathway: N-glycan degradation (glycan metabolism) in Botryosphaeria dothidea.
